Organism: Fervidobacterium gondwanense DSM 13020. Proteins placed by automatic annotation (unreviewed entries).

Member: tRNA uracil 4-sulfurtransferase (EC 2.8.1.4). Genes: thiI (SAMN02745226_01810, A0A1M7TC16)
  [ThiI sulfur-carrier protein]-S-sulfanyl-L-cysteine + a uridine in tRNA + 2 reduced [2Fe-2S]-[ferredoxin] + ATP + H(+) = [ThiI sulfur-carrier protein]-L-cysteine + a 4-thiouridine in tRNA + 2 oxidized [2Fe-2S]-[ferredoxin] + AMP + diphosphate [RHEA:24176]
  [ThiS sulfur-carrier protein]-C-terminal Gly-Gly-AMP + S-sulfanyl-L-cysteinyl-[cysteine desulfurase] + AH2 = [ThiS sulfur-carrier protein]-C-terminal-Gly-aminoethanethioate + L-cysteinyl-[cysteine desulfurase] + A + AMP + 2 H(+) [RHEA:43340]
Member: sulfide-dependent adenosine diphosphate thiazole synthase (EC 2.4.2.59). Genes: thi4 (SAMN02745226_01789, A0A1M7TAT3)
  hydrogen sulfide + glycine + NAD(+) = ADP-5-ethyl-4-methylthiazole-2-carboxylate + nicotinamide + 3 H2O + H(+) [RHEA:55704]

Pathway: thiamine diphosphate biosynthesis (cofactor biosynthesis) in Fervidobacterium gondwanense DSM 13020.
